Protein glycosylation in Mycobacteroides stephanolepidis

Class: Protein modification. Proteins placed by automatic annotation (unreviewed entries).

Other members. Genes: MSTE_01076 (A0A1Z4ETX1)
